# Vesicle trafficking > Golgi-ER retrograde trafficking > Coat protein I (COPI) coatomer machinery > coat protein complex > cargo adaptor F-subcomplex

Organism: Prasinoderma coloniale
Source: MapMan bin assignment (PLAZA 5.0)

Vesicle trafficking > Golgi-ER retrograde trafficking > Coat protein I (COPI) coatomer machinery > coat protein complex > cargo adaptor F-subcomplex > subunit beta (1):
- PRCOL_00005009

Vesicle trafficking > Golgi-ER retrograde trafficking > Coat protein I (COPI) coatomer machinery > coat protein complex > cargo adaptor F-subcomplex > subunit gamma (1):
- PRCOL_00005997

Vesicle trafficking > Golgi-ER retrograde trafficking > Coat protein I (COPI) coatomer machinery > coat protein complex > cargo adaptor F-subcomplex > subunit delta (1):
PRCOL_00001150

Vesicle trafficking > Golgi-ER retrograde trafficking > Coat protein I (COPI) coatomer machinery > coat protein complex > cargo adaptor F-subcomplex > subunit zeta (1):
- PRCOL_00000037

Identifier: 22.2.1.1.4
Parent bin: Vesicle trafficking > Golgi-ER retrograde trafficking > Coat protein I (COPI) coatomer machinery > coat protein complex
Child terms with annotated genes: Vesicle trafficking > Golgi-ER retrograde trafficking > Coat protein I (COPI) coatomer machinery > coat protein complex > cargo adaptor F-subcomplex > subunit beta (1); Vesicle trafficking > Golgi-ER retrograde trafficking > Coat protein I (COPI) coatomer machinery > coat protein complex > cargo adaptor F-subcomplex > subunit gamma (1); Vesicle trafficking > Golgi-ER retrograde trafficking > Coat protein I (COPI) coatomer machinery > coat protein complex > cargo adaptor F-subcomplex > subunit delta (1); Vesicle trafficking > Golgi-ER retrograde trafficking > Coat protein I (COPI) coatomer machinery > coat protein complex > cargo adaptor F-subcomplex > subunit zeta (1)
